EMBL GEMs Sinorhizobium meliloti 1021: TCA cycle
Organism: Sinorhizobium meliloti 1021
3 reactions and 5 genes.
The model file names no subsystems; reactions are grouped by the subsystem or pathway that their identifiers have in BiGG, VMH, KEGG or MetaCyc, so a group may be only a fragment of its pathway.

1. Pyruvate carboxylase, EC 6.4.1.1
   ATP + Bicarbonate + Pyruvate => ADP + H+ + Oxaloacetate + Phosphate  (cytosol)
   Genes: NP_387384.1

2. Pyruvate dehydrogenase (dihydrolipoamide dehydrogenase) reversible, EC 1.8.1.4
   NAD+ + Dihydrolipoamide => H+ + NADH + Lipoamide  (cytosol)
   Genes: NP_385556.1 or NP_387154.1 or NP_437349.3

3. Oxoglutarate dehydrogenase (lipoamide), EC 1.2.4.2
   2-Oxoglutarate + H+ + Lipoamide <=> CO2 + S Succinyldihydrolipoamide  (cytosol)
   Genes: NP_387159.1